One subsystem of Gut microbiome atlas model msp_0997, a genome-scale metabolic model of unclassified Prevotella (metagenomic species pangenome msp_0997): 20 reactions.
The model file names no subsystems; reactions are grouped by the subsystem or pathway that their identifiers have in BiGG, VMH, KEGG or MetaCyc, so a group may be only a fragment of its pathway.

1. serine O-acetyltransferase, EC 2.3.1.30
   Acetyl-CoA + L-Serine => CoA + O-Acetyl-L-serine  (cytosol)

2. O3-Acetyl-L-serine acetate-lyase (adding hydrogen sulfide), EC 2.5.1.47, 2.5.1.65, 4.2.99.8
   H2S + O-Acetyl-L-serine => Acetate + H+ + L-Cysteine  (cytosol)

3. L-Cysteine L-homocysteine-lyase (deaminating), EC 4.1.99.1, 4.4.1.1, 4.4.1.8
   H2O + L-Cysteine => NH3 + Pyruvate + H2S  (cytosol)

4. L-Cystine Lysteine-lyase (deaminating), EC 4.4.1.1, 4.4.1.8
   H2O + L-Cystine <=> NH3 + Pyruvate + Thiocysteine  (cytosol)

5. O-Acetyl-L-homoserine acetate-lyase (adding methanethiol), EC 2.5.1.49, 4.2.99.8, 4.2.99.10
   H2S + O-Acetyl-L-homoserine => Acetate + H+ + Homocysteine  (cytosol)

6. S-Adenosyl-L-homocysteine hydrolase, EC 3.3.1.1
   Adenosine + Homocysteine => H2O + S-Adenosyl-homocysteine  (cytosol)

7. S-Adenosyl-L-homocysteine homocysteinylribohydrolase, EC 3.2.2.9
   H2O + S-Adenosyl-homocysteine <=> Adenine + S-Ribosylhomocysteine  (cytosol)

8. Methylthioadenosine methylthioribohydrolase, EC 3.2.2.16, 3.2.2.9
   H2O + 5-Methylthioadenosine <=> Adenine + 5-Methylthio-D-ribose  (cytosol)

9. 5-Methyltetrahydrofolate:L-homocysteine S-methyltransferase, EC 2.1.1.13, 2.1.1.14
   5-Methyltetrahydrofolate + Homocysteine => L-Methionine + Tetrahydrofolate  (cytosol)

10. ATP:L-methione S-adenosyltransferase, EC 2.5.1.6
   H2O + ATP + L-Methionine <=> Phosphate + PPi + S-Adenosyl-L-methionine  (cytosol)

11. 2-keto-4-methylthiobutyrate transamination, EC 2.6.1.5, 2.6.1.57
   L-Glutamate + 4-methylthio 2-oxobutyrate <=> 2-Oxoglutarate + L-Methionine  (cytosol)

12. L-Cysteine:2-oxoglutarate aminotransferase, EC 2.6.1.3, 2.6.1.1
   2-Oxoglutarate + L-Cysteine <=> L-Glutamate + Mercaptopyruvate  (cytosol)

13. L-Cysteate:2-oxoglutarate aminotransferase, EC 2.6.1.1
   2-Oxoglutarate + L-Cysteate <=> L-Glutamate + 3-Sulfopyruvate  (cytosol)

14. 3-Sulfino-L-alanine:2-oxoglutarate aminotransferase, EC 2.6.1.1
   L-Glutamate + 3-Sulfinopyruvate => 2-Oxoglutarate + 3-Sulfinoalanine  (cytosol)

15. 3-Mercaptopyruvate:cyanide sulfurtransferase, EC 2.8.1.2
   Sulfite + Mercaptopyruvate => Pyruvate + H+ + H2S2O3  (cytosol)

16. O-Acetyl-L-homoserine acetate-lyase (adding methanethiol), EC 2.5.1.49
   H2S2O3 + O-Acetyl-L-homoserine + trdrd => Acetate + Sulfite + Homocysteine + trdox  (cytosol)

17. 5-Methyltetrahydropteroyltri-L-glutamate:L-homocysteine, EC 2.1.1.14
   5-Methyltetrahydropteroyltri-L-glutamate + Homocysteine => L-Methionine + Tetrahydropteroyltri-L-glutamate  (cytosol)

18. L-Serine hydro-lyase (deaminating), EC 4.3.1.17
   L-Serine <=> H2O + Dehydroalanine  (cytosol)

19. Acetyl-CoA:L-homoserine O-acetyltransferase, EC 2.3.1.31
   Acetyl-CoA + L-Homoserine => CoA + O-Acetyl-L-homoserine  (cytosol)

20. Succinyl-CoA:L-homoserine O-succinyltransferase, EC 2.3.1.46
   Succinyl-CoA + L-Homoserine => CoA + O-Succinyl-L-homoserine  (cytosol)

Subsystem: Cysteine and methionine metabolism